MapMan bin: Carbohydrate metabolism > starch metabolism > degradation
Species: Malus domestica
Database: MapMan bin assignment (PLAZA 5.0)
Identifier: 3.2.3
Parent bin: Carbohydrate metabolism > starch metabolism
Child terms with annotated genes: Carbohydrate metabolism > starch metabolism > degradation > phosphorylation (6); Carbohydrate metabolism > starch metabolism > degradation > dephosphorylation (3); Carbohydrate metabolism > starch metabolism > degradation > hydrolysis and phosphorolysis (26); Carbohydrate metabolism > starch metabolism > degradation > sugar translocation (4); Carbohydrate metabolism > starch metabolism > degradation > maltose metabolism (5)

Carbohydrate metabolism > starch metabolism > degradation > phosphorylation (6):
MD04G1025900, MD16G1097800, MD08G1203800, MD08G1002900, MD13G1096800, MD15G1002600

Carbohydrate metabolism > starch metabolism > degradation > dephosphorylation (3):
- MD01G1164000
- MD09G1032300
- MD15G1312700

Carbohydrate metabolism > starch metabolism > degradation > hydrolysis and phosphorolysis (26):
MD08G1188900, MD13G1174000, MD00G1035200, MD16G1063300, MD09G1066000, MD04G1056200, MD09G1062600, MD09G1103800, MD16G1175300, MD15G1376800, MD07G1137800, MD05G1081100, MD13G1078600, MD15G1005200, MD08G1006000, MD08G1101700, MD17G1058700, MD15G1333300, MD00G1156200, MD16G1231500, MD13G1226400, MD06G1043900, MD05G1081200, MD16G1078200, MD01G1059800,
MD01G1100100

Carbohydrate metabolism > starch metabolism > degradation > sugar translocation (4):
- MD07G1311300
- MD09G1254500
- MD01G1240200
- MD17G1246900

Carbohydrate metabolism > starch metabolism > degradation > maltose metabolism (5):
- MD00G1025200
- MD03G1077800
- MD05G1167500
- MD10G1289300
- MD11G1082200
